Starch and sucrose metabolism in Eggerthella lenta AN51LG
Subsystem of AGORA2 Eggerthella lenta AN51LG, a genome-scale metabolic model of Eggerthella lenta AN51LG, version 2.01. It holds 3 reactions and 4 genes.

1. Sucrose:sucrose 1F-beta-D-fructosyltransferase (S1FBFRCTSLT)
   2 Sucrose <-> 1F-beta-D-Fructosylsucrose + D-glucose  (cytosol)
   Genes: Eggerthella_lenta_AN51LG.CDS.2968_CDS or Eggerthella_lenta_AN51LG.CDS.2968

2. alpha,alpha-trehalose-phosphate synthase (UDP-forming) (TRE6PS), EC 2.4.1.15
   D-Glucose 6-phosphate + UDPglucose -> proton + alpha,alpha-Trehalose 6-phosphate + UDP  (cytosol)
   Genes: Eggerthella_lenta_AN51LG.CDS.1085_CDS or Eggerthella_lenta_AN51LG.CDS.1085
   MetaNetX MNXR69996

3. trehalose-phosphatase (TRE6PP), EC 3.1.3.12
   Water + alpha,alpha-Trehalose 6-phosphate -> hydrogenphosphate + Trehalose  (cytosol)
   Genes: Eggerthella_lenta_AN51LG.CDS.1085_CDS or Eggerthella_lenta_AN51LG.CDS.1085
   MetaNetX MNXR5121